Pathway: Photosynthesis - Primulina huaijiensis
KEGG pathway phua00195
Organism: Primulina huaijiensis (Eukaryotes > Plants > Eudicots > African violet family)
The steps and any description are KEGG's general ones. This genome's genes are matched to them by orthology.
Only part of this genome's gene assignments is listed here.
Class: Metabolism > Energy metabolism

Photosynthesis in green plants and specialized bacteria is the process of utilizing light energy to synthesize organic compounds from carbon dioxide and water. It consists of the light dependent part (light reaction) and the light independent part (dark reaction, carbon fixation). The light reaction takes place in thylakoid, a membrane-bound compartment inside chloroplasts and cyanobacteria. The light energy is used by photosystems I and II to generate proton motive force and reducing power (NADPH or NADH). The proton motive force is used by ATP synthase to generate ATP, essentially in the same way as the mitochondrial respiratory chain. The supplies of ATP and NAD(P)H are then used to fix carbon dioxide.

Reactions
- Plastoquinone + H2O => Plastoquinol + Oxygen. 2 H2O + 2 Plastoquinone + 4 hn <=> Oxygen + 2 Plastoquinol (R09503, EC 1.10.3.9). Catalysed by photosystem II P680 reaction center D1 protein: psbA (35116275); photosystem II P680 reaction center D2 protein: psbD (35116298).
- Reduced plastocyanin + Oxidized ferredoxin => Oxidized plastocyanin + Reduced ferredoxin. Reduced plastocyanin + Oxidized ferredoxin + hn <=> Oxidized plastocyanin + Reduced ferredoxin (R09542, EC 1.97.1.12). Catalysed by photosystem I P700 chlorophyll a apoprotein A1: psaA (35116306); photosystem I P700 chlorophyll a apoprotein A2: psaB (35116305); photosystem I iron-sulfur center: psaC (35116375).

Other genes on the map
- atpI (35116287): F-type H+-transporting ATPase subunit a [K02108]
- atpF (35116285): F-type H+-transporting ATPase subunit b [K02109]
- atpH (35116286): F-type H+-transporting ATPase subunit c [K02110]
- atpA (35116284): (RefSeq) ATP synthase CF1 alpha subunit [K02111; EC 7.1.2.2, 7.2.2.1]
- atpB (35116318): (RefSeq) ATP synthase CF1 beta subunit [K02112; EC 7.1.2.2, 7.2.2.1]
- atpE (35116317): F-type H+-transporting ATPase subunit epsilon [K02114]
- 140981022: ATP synthase gamma chain, chloroplastic-like [K02115]
- 140983863: ATP synthase gamma chain, chloroplastic-like [K02115]
- petA (35116324): apocytochrome f [K02634]
- petD (35116343): cytochrome b6-f complex subunit 4 [K02637]
- 140969848: ferredoxin [K02639]
- petG (35116330): cytochrome b6-f complex subunit 5 [K02640]
- 140958266: ferredoxin--NADP reductase, root-type isozyme, chloroplastic-like [K02641; EC 1.18.1.2]
- 140960018: ferredoxin--NADP reductase, leaf-type isozyme, chloroplastic [K02641; EC 1.18.1.2]
- 140970121: ferredoxin--NADP reductase, leaf-type isozyme, chloroplastic-like [K02641; EC 1.18.1.2]
- 140975551: ferredoxin--NADP reductase, leaf-type isozyme, chloroplastic isoform X1 [K02641; EC 1.18.1.2]
- 140978840: ferredoxin--NADP reductase, root-type isozyme, chloroplastic-like [K02641; EC 1.18.1.2]
- 140978592: photosystem I subunit III [K02694]
- psaI (35116321): photosystem I subunit VIII [K02696]
- psaJ (35116333): photosystem I subunit IX [K02697]
- 140976906: photosystem I subunit X [K02698]
- 140979410: photosystem I subunit XI [K02699]
- psbB (35116338): photosystem II CP47 chlorophyll apoprotein [K02704]
- psbC (35116299): photosystem II CP43 chlorophyll apoprotein [K02705]
- psbE (35116328): photosystem II cytochrome b559 subunit alpha [K02707]
- psbF (35116327): photosystem II cytochrome b559 subunit beta [K02708]
- psbH (35116341): photosystem II PsbH protein [K02709]
- psbI (35116281): photosystem II PsbI protein [K02710]
- psbJ (35116325): photosystem II PsbJ protein [K02711]
- psbK (35116280): photosystem II PsbK protein [K02712]
- psbL (35116326): photosystem II PsbL protein [K02713]
- psbT (35116339): photosystem II PsbT protein [K02718]
- 140981142: photosystem II 10kDa protein [K03541]
- petN (35116292): cytochrome b6-f complex subunit 8 [K03689]

Modules complete in this genome
- F-type ATPase, prokaryotes and chloroplasts (M00157)
- Photosystem II (M00161)
